One subsystem of 9838 (GEMsforTrophicLevels), a genome-scale metabolic model of Camelus dromedarius: 38 reactions and 11 genes.

1. Medium-Chain Acyl Coenzyme A Dehydrogenase, EC 1.3.8.7, 1.3.8.8, 1.3.8.9, 1.3.99.-
   FAD + heneicosanoyl-CoA => (2E)-heneicosenoyl-CoA + FADH2  (mitochondria)
   Genes: ACAD9 or ACADM or ACADL or ACADVL

2. Enoyl Coenzyme A Hydratase, EC 4.2.1.17
   (2E)-heneicosenoyl-CoA + H2O => 3-hydroxyheneicosanoyl-CoA  (mitochondria)
   Genes: ECHS1 and EHHADH and HADHA

3. 3-Hydroxyacyl Coenzyme A Dehydrogenase, EC 1.1.1.35, 1.1.1.211
   3-hydroxyheneicosanoyl-CoA + NAD+ => 3-oxoheneicosanoyl-CoA + H+ + NADH  (mitochondria)
   Genes: HADHA and HADH and HSD17B10

4. Acetyl Coenzyme A C-Acyltransferase, EC 2.3.1.16, 1.1.1.211
   3-oxoheneicosanoyl-CoA + CoA => acetyl-CoA + nonadecanoyl-CoA  (mitochondria)
   Genes: ACAA2 and HADHA

5. Medium-Chain Acyl Coenzyme A Dehydrogenase, EC 1.3.8.7, 1.3.8.8, 1.3.8.9, 1.3.99.-
   FAD + nonadecanoyl-CoA => (2E)-nonadecenoyl-CoA + FADH2  (mitochondria)
   Genes: ACAD9 or ACADM or ACADL or ACADVL

6. Enoyl Coenzyme A Hydratase, EC 4.2.1.17
   (2E)-nonadecenoyl-CoA + H2O => 3-hydroxynonadecanoyl-CoA  (mitochondria)
   Genes: ECHS1 and EHHADH and HADHA

7. 3-Hydroxyacyl Coenzyme A Dehydrogenase, EC 1.1.1.35, 1.1.1.211
   3-hydroxynonadecanoyl-CoA + NAD+ => 3-oxononadecanoyl-CoA + H+ + NADH  (mitochondria)
   Genes: HADHA and HADH and HSD17B10

8. Acetyl Coenzyme A C-Acyltransferase, EC 2.3.1.16, 1.1.1.211
   3-oxononadecanoyl-CoA + CoA => acetyl-CoA + heptadecanoyl-CoA  (mitochondria)
   Genes: ACAA2 and HADHA

9. Medium-Chain Acyl Coenzyme A Dehydrogenase, EC 1.3.8.7, 1.3.8.8, 1.3.8.9, 1.3.99.-
   FAD + heptadecanoyl-CoA => (2E)-heptadecenoyl-CoA + FADH2  (mitochondria)
   Genes: ACAD9 or ACADM or ACADL or ACADVL

10. Enoyl Coenzyme A Hydratase, EC 4.2.1.17
   (2E)-heptadecenoyl-CoA + H2O => 3-hydroxyheptadecanoyl-CoA  (mitochondria)
   Genes: ECHS1 and EHHADH and HADHA

11. 3-Hydroxyacyl Coenzyme A Dehydrogenase, EC 1.1.1.35, 1.1.1.211
   3-hydroxyheptadecanoyl-CoA + NAD+ => 3-oxoheptadecanoyl-CoA + H+ + NADH  (mitochondria)
   Genes: HADHA and HADH and HSD17B10

12. Acetyl Coenzyme A C-Acyltransferase, EC 2.3.1.16, 1.1.1.211
   3-oxoheptadecanoyl-CoA + CoA => acetyl-CoA + pentadecanoyl-CoA  (mitochondria)
   Genes: ACAA2 and HADHA

13. Medium-Chain Acyl Coenzyme A Dehydrogenase, EC 1.3.8.7, 1.3.8.8, 1.3.8.9, 1.3.99.-
   FAD + pentadecanoyl-CoA => (2E)-pentadecenoyl-CoA + FADH2  (mitochondria)
   Genes: ACAD9 or ACADM or ACADL or ACADVL

14. Enoyl Coenzyme A Hydratase, EC 4.2.1.17
   (2E)-pentadecenoyl-CoA + H2O => 3-hydroxypentadecanoyl-CoA  (mitochondria)
   Genes: ECHS1 and EHHADH and HADHA

15. 3-Hydroxyacyl Coenzyme A Dehydrogenase, EC 1.1.1.35, 1.1.1.211
   3-hydroxypentadecanoyl-CoA + NAD+ => 3-oxopentadecanoyl-CoA + H+ + NADH  (mitochondria)
   Genes: HADHA and HADH and HSD17B10

16. Acetyl Coenzyme A C-Acyltransferase, EC 2.3.1.16, 1.1.1.211
   3-oxopentadecanoyl-CoA + CoA => acetyl-CoA + tridecanoyl-CoA  (mitochondria)
   Genes: ACAA2 and HADHA

17. Medium-Chain Acyl Coenzyme A Dehydrogenase, EC 1.3.8.7, 1.3.8.8, 1.3.8.9, 1.3.99.-
   FAD + tridecanoyl-CoA => (2E)-tridecenoyl-CoA + FADH2  (mitochondria)
   Genes: ACAD9 or ACADM or ACADL or ACADVL

18. Enoyl Coenzyme A Hydratase, EC 4.2.1.17
   (2E)-tridecenoyl-CoA + H2O => 3-hydroxytridecanoyl-CoA  (mitochondria)
   Genes: ECHS1 and EHHADH and HADHA

19. 3-Hydroxyacyl Coenzyme A Dehydrogenase, EC 1.1.1.35, 1.1.1.211
   3-hydroxytridecanoyl-CoA + NAD+ => 3-oxotridecanoyl-CoA + H+ + NADH  (mitochondria)
   Genes: HADHA and HADH and HSD17B10

20. Acetyl Coenzyme A C-Acyltransferase, EC 2.3.1.16, 1.1.1.211
   3-oxotridecanoyl-CoA + CoA => acetyl-CoA + undecanoyl-CoA  (mitochondria)
   Genes: ACAA2 and HADHA

21. Medium-Chain Acyl Coenzyme A Dehydrogenase, EC 1.3.8.7, 1.3.99.-
   FAD + undecanoyl-CoA => (2E)-undecenoyl-CoA + FADH2  (mitochondria)
   Genes: ACAD9 or ACADM

22. Enoyl Coenzyme A Hydratase, EC 4.2.1.17
   (2E)-undecenoyl-CoA + H2O => 3-hydroxyundecanoyl-CoA  (mitochondria)
   Genes: ECHS1 and EHHADH and HADHA

23. 3-Hydroxyacyl Coenzyme A Dehydrogenase, EC 1.1.1.35, 1.1.1.211
   3-hydroxyundecanoyl-CoA + NAD+ => 3-oxoundecanoyl-CoA + H+ + NADH  (mitochondria)
   Genes: HADHA and HADH and HSD17B10

24. Acetyl Coenzyme A C-Acyltransferase, EC 2.3.1.16, 1.1.1.211
   3-oxoundecanoyl-CoA + CoA => acetyl-CoA + nonanoyl-CoA  (mitochondria)
   Genes: ACAA2 and HADHA

25. Medium-Chain Acyl Coenzyme A Dehydrogenase, EC 1.3.8.7, 1.3.99.-
   FAD + nonanoyl-CoA => (2E)-nonenoyl-CoA + FADH2  (mitochondria)
   Genes: ACAD9 or ACADM

26. Enoyl Coenzyme A Hydratase, EC 4.2.1.17
   (2E)-nonenoyl-CoA + H2O => 3-hydroxynonanoyl-CoA  (mitochondria)
   Genes: ECHS1 and EHHADH and HADHA

27. 3-Hydroxyacyl Coenzyme A Dehydrogenase, EC 1.1.1.35, 1.1.1.211
   3-hydroxynonanoyl-CoA + NAD+ => 3-oxononanoyl-CoA + H+ + NADH  (mitochondria)
   Genes: HADHA and HADH and HSD17B10

28. Acetyl Coenzyme A C-Acyltransferase, EC 2.3.1.16, 1.1.1.211
   3-oxononanoyl-CoA + CoA => acetyl-CoA + heptanoyl-CoA  (mitochondria)
   Genes: ACAA2 and HADHA

29. Medium-Chain Acyl Coenzyme A Dehydrogenase, EC 1.3.8.7, 1.3.99.-
   FAD + heptanoyl-CoA => (2E)-heptenoyl-CoA + FADH2  (mitochondria)
   Genes: ACAD9 or ACADM

30. Enoyl Coenzyme A Hydratase, EC 4.2.1.17
   (2E)-heptenoyl-CoA + H2O => 3-hydroxyheptanoyl-CoA  (mitochondria)
   Genes: ECHS1 and EHHADH and HADHA

31. 3-Hydroxyacyl Coenzyme A Dehydrogenase, EC 1.1.1.35, 1.1.1.211
   3-hydroxyheptanoyl-CoA + NAD+ => 3-oxoheptanoyl-CoA + H+ + NADH  (mitochondria)
   Genes: HADHA and HADH and HSD17B10

32. Acetyl Coenzyme A C-Acyltransferase, EC 2.3.1.16, 1.1.1.211
   3-oxoheptanoyl-CoA + CoA => acetyl-CoA + pentanoyl-CoA  (mitochondria)
   Genes: ACAA2 and HADHA

33. 2-Methyl-Branched-Chain-Enoyl Coenzyme A Reductase, EC 1.3.8.5
   FAD + pentanoyl-CoA => (2E)-pentenoyl-CoA + FADH2  (mitochondria)
   Genes: ACADSB

34. Enoyl Coenzyme A Hydratase, EC 4.2.1.17
   (2E)-pentenoyl-CoA + H2O => 3-hydroxypentanoyl-CoA  (mitochondria)
   Genes: ECHS1 and EHHADH and HADHA

35. 3-Hydroxyacyl Coenzyme A Dehydrogenase, EC 1.1.1.35, 1.1.1.211
   3-hydroxypentanoyl-CoA + NAD+ => 3-oxopentanoyl-CoA + H+ + NADH  (mitochondria)
   Genes: HADHA and HADH and HSD17B10

36. Acetyl Coenzyme A C-Acyltransferase, EC 2.3.1.16, 1.1.1.211
   3-oxopentanoyl-CoA + CoA => acetyl-CoA + propanoyl-CoA  (mitochondria)
   Genes: ACAA2 and HADHA

37. HMR 3396
   (10Z)-heptadecenoyl-CoA + 7 CoA + 6 FAD + 7 H2O + 7 NAD+ => 7 acetyl-CoA + 6 FADH2 + 7 H+ + 7 NADH + propanoyl-CoA  (mitochondria)

38. HMR 3397
   9-heptadecenoyl-CoA + 7 CoA + 6 FAD + 7 H2O + 7 NAD+ => 7 acetyl-CoA + 6 FADH2 + 7 H+ + 7 NADH + propanoyl-CoA  (mitochondria)

Genes: ACAD9, ACADM, ACADL, ACADVL, ECHS1, EHHADH, HADHA, HADH, HSD17B10, ACAA2, ACADSB

Subsystem: Beta oxidation of odd-chain fatty acids (mitochondrial)